Clusters of the STRING functional association network
Organism: Streptomyces olivochromogenes
Each line gives the genes, then the name.

KUN46443.1 (Hypothetical protein); KUN46444.1 (Replication initiation protein); KUN46566.1 (Excisionase); KUN46445.1 (Integrase); KUN46504.1 (ArsR family transcriptional regulator); KUN46572.1 (MFS transporter); KUN45507.1 (Hypothetical protein); KUN43729.1 (Hypothetical protein); KUN43730.1 (Hypothetical protein); KUN42935.1 (Hypothetical protein); KUN42936.1 (Hypothetical protein); KUN42937.1 (Integrase); KUN42391.1 (Hypothetical protein) -> Mixed, incl. Protein of unknown function DUF5999, and Domin of unknown function DUF5937
KUN46443.1 (Hypothetical protein); KUN46444.1 (Replication initiation protein); KUN46566.1 (Excisionase); KUN46445.1 (Integrase); KUN42935.1 (Hypothetical protein); KUN42936.1 (Hypothetical protein); KUN42937.1 (Integrase) -> Mixed, incl. Integrase, catalytic domain, and Replication initiator protein
KUN47530.1 (Protein kinase); KUN47531.1 (Hypothetical protein); KUN47532.1 (Hypothetical protein); KUN47533.1 (Aminoglycoside phosphotransferase); KUN47534.1 (zf-TFIIB domain containing protein) -> Mixed, incl. Phosphotransferase enzyme family, and Protein kinase, ATP binding site
KUN47416.1 (Hypothetical protein); KUN47424.1 (Hypothetical protein); KUN47425.1 (Hypothetical protein); KUN46904.1 (ATPase); KUN46905.1 (Hypothetical protein); KUN46906.1 (Protein spdB); KUN46907.1 (Hypothetical protein); KUN46908.1 (Hypothetical protein); KUN46909.1 (Hypothetical protein); KUN46911.1 (Hypothetical protein); KUN46912.1 (Hypothetical protein); KUN46913.1 (DNA primase); KUN46943.1 (Hypothetical protein); KUN46914.1 (NTP-binding protein); KUN46944.1 (Excisionase); KUN46915.1 (Integrase); KUN44355.1 (DNA primase); KUN44356.1 (Hypothetical protein); KUN44357.1 (DNA primase); KUN44358.1 (Hypothetical protein); KUN44359.1 (Hypothetical protein); ftsK_2 (Cell division protein FtsK); KUN44361.1 (Hypothetical protein); KUN44362.1 (Hypothetical protein); KUN44363.1 (Hypothetical protein); KUN44364.1 (Protein spdB); KUN44365.1 (Hypothetical protein); KUN44366.1 (Hypothetical protein); KUN44367.1 (ATPase); KUN44371.1 (Hypothetical protein); KUN44372.1 (Integrase); KUN44373.1 (Excisionase); KUN44374.1 (DNA primase); KUN44491.1 (DNA primase); KUN43347.1 (Integrase); KUN43348.1 (Excisionase); KUN43349.1 (DNA primase); KUN43389.1 (DNA primase); KUN43350.1 (Single-stranded DNA-binding protein); KUN43351.1 (Hypothetical protein); KUN43352.1 (Hypothetical protein); KUN43353.1 (Hypothetical protein); KUN43354.1 (Hypothetical protein); KUN43356.1 (SpdB); KUN43357.1 (Hypothetical protein); KUN43358.1 (Hypothetical protein); KUN42271.1 (Hypothetical protein); KUN41768.1 (Hypothetical protein); KUN41769.1 (Glutamine amidotransferase); AQJ27_38800 (Membrane protein); KUN41378.1 (Levansucrase); AQJ27_40435 (Uncharacterized protein); KUN38757.1 (Integrase); KUN33619.1 (Integrase) -> Mixed, incl. DNA replication, synthesis of RNA primer, and Pfam phage integrase family
KUN47416.1 (Hypothetical protein); KUN47424.1 (Hypothetical protein); KUN47425.1 (Hypothetical protein); KUN46904.1 (ATPase); KUN46905.1 (Hypothetical protein); KUN46906.1 (Protein spdB); KUN46907.1 (Hypothetical protein); KUN46908.1 (Hypothetical protein); KUN46909.1 (Hypothetical protein); KUN46911.1 (Hypothetical protein); KUN46912.1 (Hypothetical protein); KUN46913.1 (DNA primase); KUN46943.1 (Hypothetical protein); KUN46914.1 (NTP-binding protein); KUN46944.1 (Excisionase); KUN46915.1 (Integrase); KUN44355.1 (DNA primase); KUN44356.1 (Hypothetical protein); KUN44357.1 (DNA primase); KUN44358.1 (Hypothetical protein); KUN44359.1 (Hypothetical protein); ftsK_2 (Cell division protein FtsK); KUN44361.1 (Hypothetical protein); KUN44362.1 (Hypothetical protein); KUN44363.1 (Hypothetical protein); KUN44364.1 (Protein spdB); KUN44365.1 (Hypothetical protein); KUN44366.1 (Hypothetical protein); KUN44367.1 (ATPase); KUN44371.1 (Hypothetical protein); KUN44372.1 (Integrase); KUN44373.1 (Excisionase); KUN44374.1 (DNA primase); KUN44491.1 (DNA primase); KUN43347.1 (Integrase); KUN43348.1 (Excisionase); KUN43349.1 (DNA primase); KUN43389.1 (DNA primase); KUN42271.1 (Hypothetical protein); KUN41768.1 (Hypothetical protein); KUN41769.1 (Glutamine amidotransferase); AQJ27_38800 (Membrane protein); KUN41378.1 (Levansucrase); AQJ27_40435 (Uncharacterized protein); KUN38757.1 (Integrase); KUN33619.1 (Integrase) -> Mixed, incl. DNA replication, synthesis of RNA primer, and Pfam phage integrase family
KUN47416.1 (Hypothetical protein); KUN47424.1 (Hypothetical protein); KUN47425.1 (Hypothetical protein); KUN44355.1 (DNA primase); KUN44356.1 (Hypothetical protein); KUN44357.1 (DNA primase); KUN44358.1 (Hypothetical protein); KUN44359.1 (Hypothetical protein); ftsK_2 (Cell division protein FtsK); KUN44361.1 (Hypothetical protein); KUN44362.1 (Hypothetical protein); KUN44363.1 (Hypothetical protein); KUN44364.1 (Protein spdB); KUN44365.1 (Hypothetical protein); KUN44366.1 (Hypothetical protein); KUN44367.1 (ATPase); KUN44371.1 (Hypothetical protein); KUN44372.1 (Integrase); KUN44373.1 (Excisionase); KUN44374.1 (DNA primase); KUN44491.1 (DNA primase); KUN43347.1 (Integrase); KUN43348.1 (Excisionase); KUN43349.1 (DNA primase); KUN43389.1 (DNA primase); KUN42271.1 (Hypothetical protein); KUN41768.1 (Hypothetical protein); KUN41769.1 (Glutamine amidotransferase); AQJ27_38800 (Membrane protein); KUN41378.1 (Levansucrase); AQJ27_40435 (Uncharacterized protein); KUN38757.1 (Integrase); KUN33619.1 (Integrase) -> Mixed, incl. DNA replication, synthesis of RNA primer, and Core-binding (CB) domain
KUN47424.1 (Hypothetical protein); KUN47425.1 (Hypothetical protein); KUN44355.1 (DNA primase); KUN44356.1 (Hypothetical protein); KUN44357.1 (DNA primase); KUN44358.1 (Hypothetical protein); KUN44359.1 (Hypothetical protein); ftsK_2 (Cell division protein FtsK); KUN44361.1 (Hypothetical protein); KUN44362.1 (Hypothetical protein); KUN44363.1 (Hypothetical protein); KUN44364.1 (Protein spdB); KUN44365.1 (Hypothetical protein); KUN44366.1 (Hypothetical protein); KUN44367.1 (ATPase); KUN44374.1 (DNA primase); KUN44491.1 (DNA primase); KUN43347.1 (Integrase); KUN43348.1 (Excisionase); KUN43349.1 (DNA primase); KUN43389.1 (DNA primase); KUN41768.1 (Hypothetical protein); KUN41769.1 (Glutamine amidotransferase); AQJ27_38800 (Membrane protein); KUN41378.1 (Levansucrase); AQJ27_40435 (Uncharacterized protein) -> Mixed, incl. DNA replication, synthesis of RNA primer, and Protein of unknown function DUF6284
KUN47425.1 (Hypothetical protein); KUN44355.1 (DNA primase); KUN44356.1 (Hypothetical protein); KUN44357.1 (DNA primase); KUN44358.1 (Hypothetical protein); KUN44359.1 (Hypothetical protein); ftsK_2 (Cell division protein FtsK); KUN44361.1 (Hypothetical protein); KUN44362.1 (Hypothetical protein); KUN44363.1 (Hypothetical protein); KUN44364.1 (Protein spdB); KUN44365.1 (Hypothetical protein); KUN44366.1 (Hypothetical protein); KUN44367.1 (ATPase) -> Mixed, incl. DNA replication, synthesis of RNA primer, and Protein of unknown function DUF6284
ftsK_2 (Cell division protein FtsK); KUN44361.1 (Hypothetical protein); KUN44362.1 (Hypothetical protein); KUN44363.1 (Hypothetical protein); KUN44364.1 (Protein spdB); KUN44365.1 (Hypothetical protein) -> Mixed, incl. Protein of unknown function DUF6284, and Bacterial-type flagellum
KUN47425.1 (Hypothetical protein); KUN44355.1 (DNA primase); KUN44356.1 (Hypothetical protein); KUN44357.1 (DNA primase); KUN44358.1 (Hypothetical protein); KUN44359.1 (Hypothetical protein) -> Mixed, incl. DNA replication, synthesis of RNA primer
KUN47424.1 (Hypothetical protein); KUN44374.1 (DNA primase); KUN44491.1 (DNA primase); KUN43347.1 (Integrase); KUN43348.1 (Excisionase); KUN43349.1 (DNA primase); KUN43389.1 (DNA primase); AQJ27_40435 (Uncharacterized protein) -> Domain of unknown function DUF3631, and Bifunctional DNA primase/polymerase, N-terminal
KUN47416.1 (Hypothetical protein); KUN44371.1 (Hypothetical protein); KUN44372.1 (Integrase); KUN44373.1 (Excisionase); KUN42271.1 (Hypothetical protein); KUN38757.1 (Integrase); KUN33619.1 (Integrase) -> Core-binding (CB) domain, and SinI-like, DNA-binding domain
KUN46904.1 (ATPase); KUN46905.1 (Hypothetical protein); KUN46906.1 (Protein spdB); KUN46907.1 (Hypothetical protein); KUN46908.1 (Hypothetical protein); KUN46909.1 (Hypothetical protein); KUN46911.1 (Hypothetical protein); KUN46912.1 (Hypothetical protein); KUN46913.1 (DNA primase); KUN46943.1 (Hypothetical protein); KUN46914.1 (NTP-binding protein); KUN46944.1 (Excisionase); KUN46915.1 (Integrase) -> Mixed, incl. DNA replication, synthesis of RNA primer, and Protein of unknown function DUF6284
KUN46911.1 (Hypothetical protein); KUN46912.1 (Hypothetical protein); KUN46913.1 (DNA primase); KUN46943.1 (Hypothetical protein); KUN46914.1 (NTP-binding protein) -> Mixed, incl. D5 N terminal like, and Bifunctional DNA primase/polymerase, N-terminal
KUN46905.1 (Hypothetical protein); KUN46906.1 (Protein spdB); KUN46907.1 (Hypothetical protein); KUN46908.1 (Hypothetical protein); KUN46909.1 (Hypothetical protein) -> Mixed, incl. Protein of unknown function DUF6284, and Bacterial-type flagellum
KUN43352.1 (Hypothetical protein); KUN43353.1 (Hypothetical protein); KUN43354.1 (Hypothetical protein); KUN43356.1 (SpdB); KUN43357.1 (Hypothetical protein); KUN43358.1 (Hypothetical protein) -> Mostly uncharacterized, incl. FtsK domain
KUN44886.1 (Integrase); KUN44887.1 (Excisionase); KUN44888.1 (NTP-binding protein); KUN45126.1 (Hypothetical protein); KUN44889.1 (DNA primase); KUN44890.1 (Hypothetical protein); KUN44891.1 (Hypothetical protein); KUN44893.1 (Hypothetical protein); KUN44894.1 (Hypothetical protein); KUN44895.1 (Protein spdB); KUN44896.1 (Hypothetical protein); KUN44897.1 (ATPase) -> Mixed, incl. DNA replication, synthesis of RNA primer, and RNA destabilization
KUN44886.1 (Integrase); KUN44887.1 (Excisionase); KUN44888.1 (NTP-binding protein); KUN45126.1 (Hypothetical protein); KUN44889.1 (DNA primase) -> DNA replication, synthesis of RNA primer, and Helix-turn-helix domain
KUN44893.1 (Hypothetical protein); KUN44894.1 (Hypothetical protein); KUN44895.1 (Protein spdB); KUN44896.1 (Hypothetical protein); KUN44897.1 (ATPase) -> Mixed, incl. RNA destabilization
aph (Bifunctional AAC/APH); KUN48661.1 (Hypothetical protein); KUN39527.1 (Monooxygenase); KUN39529.1 (Hypothetical protein); KUN39530.1 (Hypothetical protein); KUN39531.1 (Hypothetical protein); AQJ27_43020 (tRNA-Met) -> Mixed, incl. Sulfolobus virus STSV1, Orf64, and Putative stress-induced transcription regulator
KUN48648.1 (Protein meaA); KUN48304.1 (CoA-transferase); KUN47058.1 (methylmalonyl-CoA mutase); KUN47135.1 (methylmalonyl-CoA mutase); KUN46492.1 (methylmalonyl-CoA epimerase); KUN46494.1 (Transporter); KUN46507.1 (methylmalonyl-CoA mutase); KUN43906.1 (Alpha/beta hydrolase); KUN43907.1 (enoyl-CoA hydratase); KUN44161.1 (AMP-dependent synthetase); KUN43909.1 (Amidohydrolase); KUN43910.1 (Fatty acid--CoA ligase); KUN44162.1 (methylmalonyl-CoA mutase); KUN43911.1 (methylmalonyl-CoA mutase); KUN43912.1 (LLM class F420-dependent oxidoreductase); KUN43913.1 (CoA-transferase); argK (Protein kinase); KUN44177.1 (methylmalonyl-CoA mutase); KUN44066.1 (methylmalonyl-CoA mutase) -> Mixed, incl. Cobalamin binding, and SIMIBI class G3E GTPase, ArgK/MeaB
KUN49841.1 (Pectate lyase); KUN49842.1 (Pectate lyase); KUN49876.1 (Endoglycosylceramidase); abfA_1 (Arabinofuranosidase); KUN49346.1 (alpha-L-arabinofuranosidase); KUN49365.1 (Endoglucanase); KUN49463.1 (Hypothetical protein); KUN49518.1 (SGNH hydrolase); KUN49519.1 (Tat pathway signal sequence domain protein); yesW (Hypothetical protein); KUN49520.1 (Peptidase); KUN48847.1 (1,3-beta-glucanase); KUN49014.1 (Glycosyl hydrolase); KUN49022.1 (Cellulose 1,4-beta-cellobiosidase); KUN49092.1 (Cellulose-binding protein); KUN49023.1 (Cellulose 1,4-beta-cellobiosidase); KUN49024.1 (Xyloglucanase); KUN49025.1 (Hypothetical protein); KUN48694.1 (Beta-1,6-galactanase); abfA_2 (alpha-N-arabinofuranosidase); KUN48166.1 (Glycoside hydrolase); KUN48168.1 (Rhamnogalacturonan acetylesterase); KUN48169.1 (Pectate lyase); KUN48170.1 (Pectin esterase); KUN48171.1 (Pectin esterase); pell (Pectate lyase); KUN48177.1 (1,4-beta-xylanase); KUN48178.1 (Pectate lyase); KUN48179.1 (Pectate lyase); KUN47487.1 (alpha-N-arabinofuranosidase); KUN47546.1 (Tat pathway signal sequence domain protein); KUN47629.1 (Endoglucanase); xynA_2 (Endo-1,4-beta-xylanase); KUN46862.1 (Glycosyl hydrolase); KUN46615.1 (Hypothetical protein); KUN46134.1 (Hypothetical protein); KUN45996.1 (Cellulase); KUN45543.1 (Endo-1,4-beta-glucanase); KUN44762.1 (Arabinogalactan endo-1,4-beta-galactosidase); KUN44307.1 (Hypothetical protein); KUN44155.1 (MBL fold metallo-hydrolase); KUN43488.1 (Hypothetical protein); KUN43489.1 (Hypothetical protein); KUN43490.1 (Carbohydrate esterase); KUN43491.1 (Rhamnogalacturonase B precursor); KUN43492.1 (Beta-xylosidase); KUN42658.1 (G-D-S-L family lipolytic protein); KUN42690.1 (Sugar hydrolase); KUN42561.1 (Glycoside hydrolase); xynA (Hypothetical protein); KUN41381.1 (SGNH hydrolase); KUN40636.1 (Endoglucanase); KUN39688.1 (alpha-L-rhamnosidase); pel (Pectate lyase); KUN38981.1 (1,3-beta-glucanase); KUN38982.1 (Hypothetical protein) -> Mixed, incl. Polysaccharide degradation, and Hydrolase activity, hydrolyzing O-glycosyl compounds
KUN49841.1 (Pectate lyase); KUN49842.1 (Pectate lyase); KUN49876.1 (Endoglycosylceramidase); abfA_1 (Arabinofuranosidase); KUN49346.1 (alpha-L-arabinofuranosidase); KUN49365.1 (Endoglucanase); KUN49463.1 (Hypothetical protein); KUN48847.1 (1,3-beta-glucanase); KUN49014.1 (Glycosyl hydrolase); KUN49022.1 (Cellulose 1,4-beta-cellobiosidase); KUN49092.1 (Cellulose-binding protein); KUN49023.1 (Cellulose 1,4-beta-cellobiosidase); KUN49024.1 (Xyloglucanase); KUN49025.1 (Hypothetical protein); KUN48694.1 (Beta-1,6-galactanase); abfA_2 (alpha-N-arabinofuranosidase); KUN48166.1 (Glycoside hydrolase); KUN48168.1 (Rhamnogalacturonan acetylesterase); KUN48169.1 (Pectate lyase); KUN48170.1 (Pectin esterase); KUN48171.1 (Pectin esterase); pell (Pectate lyase); KUN48177.1 (1,4-beta-xylanase); KUN48178.1 (Pectate lyase); KUN48179.1 (Pectate lyase); KUN47487.1 (alpha-N-arabinofuranosidase); KUN47546.1 (Tat pathway signal sequence domain protein); KUN47629.1 (Endoglucanase); xynA_2 (Endo-1,4-beta-xylanase); KUN46862.1 (Glycosyl hydrolase); KUN46615.1 (Hypothetical protein); KUN46134.1 (Hypothetical protein); KUN45996.1 (Cellulase); KUN45543.1 (Endo-1,4-beta-glucanase); KUN44762.1 (Arabinogalactan endo-1,4-beta-galactosidase); KUN44307.1 (Hypothetical protein); KUN43488.1 (Hypothetical protein); KUN43489.1 (Hypothetical protein); KUN43490.1 (Carbohydrate esterase); KUN43491.1 (Rhamnogalacturonase B precursor); KUN43492.1 (Beta-xylosidase); KUN42658.1 (G-D-S-L family lipolytic protein); KUN42690.1 (Sugar hydrolase); KUN42561.1 (Glycoside hydrolase); xynA (Hypothetical protein); KUN41381.1 (SGNH hydrolase); KUN40636.1 (Endoglucanase); KUN39688.1 (alpha-L-rhamnosidase); pel (Pectate lyase); KUN38981.1 (1,3-beta-glucanase); KUN38982.1 (Hypothetical protein) -> Mixed, incl. Polysaccharide degradation, and Glycosyl hydrolase, five-bladed beta-propellor domain superfamily
KUN49841.1 (Pectate lyase); KUN49842.1 (Pectate lyase); KUN49876.1 (Endoglycosylceramidase); abfA_1 (Arabinofuranosidase); KUN49346.1 (alpha-L-arabinofuranosidase); KUN49365.1 (Endoglucanase); KUN48847.1 (1,3-beta-glucanase); KUN49014.1 (Glycosyl hydrolase); KUN49022.1 (Cellulose 1,4-beta-cellobiosidase); KUN49092.1 (Cellulose-binding protein); KUN49023.1 (Cellulose 1,4-beta-cellobiosidase); KUN49024.1 (Xyloglucanase); KUN49025.1 (Hypothetical protein); KUN48694.1 (Beta-1,6-galactanase); KUN48166.1 (Glycoside hydrolase); KUN48168.1 (Rhamnogalacturonan acetylesterase); KUN48169.1 (Pectate lyase); KUN48170.1 (Pectin esterase); KUN48171.1 (Pectin esterase); pell (Pectate lyase); KUN48177.1 (1,4-beta-xylanase); KUN48178.1 (Pectate lyase); KUN48179.1 (Pectate lyase); KUN47487.1 (alpha-N-arabinofuranosidase); KUN47546.1 (Tat pathway signal sequence domain protein); KUN47629.1 (Endoglucanase); xynA_2 (Endo-1,4-beta-xylanase); KUN46862.1 (Glycosyl hydrolase); KUN46615.1 (Hypothetical protein); KUN46134.1 (Hypothetical protein); KUN45996.1 (Cellulase); KUN45543.1 (Endo-1,4-beta-glucanase); KUN44762.1 (Arabinogalactan endo-1,4-beta-galactosidase); KUN43489.1 (Hypothetical protein); KUN43490.1 (Carbohydrate esterase); KUN43491.1 (Rhamnogalacturonase B precursor); KUN43492.1 (Beta-xylosidase); KUN42561.1 (Glycoside hydrolase); KUN41381.1 (SGNH hydrolase); KUN40636.1 (Endoglucanase); pel (Pectate lyase) -> Mixed, incl. Polysaccharide degradation, and Glycosyl hydrolase, five-bladed beta-propellor domain superfamily
KUN49841.1 (Pectate lyase); KUN49842.1 (Pectate lyase); abfA_1 (Arabinofuranosidase); KUN49346.1 (alpha-L-arabinofuranosidase); KUN49025.1 (Hypothetical protein); KUN48694.1 (Beta-1,6-galactanase); KUN48168.1 (Rhamnogalacturonan acetylesterase); KUN48169.1 (Pectate lyase); KUN48170.1 (Pectin esterase); KUN48171.1 (Pectin esterase); pell (Pectate lyase); KUN48177.1 (1,4-beta-xylanase); KUN48178.1 (Pectate lyase); KUN48179.1 (Pectate lyase); KUN47487.1 (alpha-N-arabinofuranosidase); KUN47546.1 (Tat pathway signal sequence domain protein); KUN45543.1 (Endo-1,4-beta-glucanase); KUN44762.1 (Arabinogalactan endo-1,4-beta-galactosidase); KUN43489.1 (Hypothetical protein); KUN43490.1 (Carbohydrate esterase); KUN43491.1 (Rhamnogalacturonase B precursor); KUN43492.1 (Beta-xylosidase); KUN41381.1 (SGNH hydrolase); pel (Pectate lyase) -> Mixed, incl. Pectin lyase fold, and Glycosyl hydrolase, five-bladed beta-propellor domain superfamily
KUN49841.1 (Pectate lyase); KUN49842.1 (Pectate lyase); KUN49346.1 (alpha-L-arabinofuranosidase); KUN49025.1 (Hypothetical protein); KUN48694.1 (Beta-1,6-galactanase); KUN48168.1 (Rhamnogalacturonan acetylesterase); KUN48169.1 (Pectate lyase); KUN48170.1 (Pectin esterase); KUN48171.1 (Pectin esterase); pell (Pectate lyase); KUN48177.1 (1,4-beta-xylanase); KUN48178.1 (Pectate lyase); KUN48179.1 (Pectate lyase); KUN47487.1 (alpha-N-arabinofuranosidase); KUN44762.1 (Arabinogalactan endo-1,4-beta-galactosidase); KUN43492.1 (Beta-xylosidase); pel (Pectate lyase) -> Pectin lyase fold, and Glycosyl hydrolase, five-bladed beta-propellor domain superfamily
KUN49841.1 (Pectate lyase); KUN49842.1 (Pectate lyase); KUN49025.1 (Hypothetical protein); KUN48168.1 (Rhamnogalacturonan acetylesterase); KUN48169.1 (Pectate lyase); KUN48170.1 (Pectin esterase); KUN48171.1 (Pectin esterase); pell (Pectate lyase); KUN48179.1 (Pectate lyase); pel (Pectate lyase) -> Pectin lyase fold
KUN49841.1 (Pectate lyase); KUN49842.1 (Pectate lyase); KUN48171.1 (Pectin esterase); KUN48179.1 (Pectate lyase); pel (Pectate lyase) -> Pectate lyase, and Amb_all
KUN48648.1 (Protein meaA); KUN47058.1 (methylmalonyl-CoA mutase); KUN47135.1 (methylmalonyl-CoA mutase); KUN46492.1 (methylmalonyl-CoA epimerase); KUN46494.1 (Transporter); KUN46507.1 (methylmalonyl-CoA mutase); KUN44162.1 (methylmalonyl-CoA mutase); KUN43911.1 (methylmalonyl-CoA mutase); argK (Protein kinase); KUN44177.1 (methylmalonyl-CoA mutase); KUN44066.1 (methylmalonyl-CoA mutase) -> Methylmalonyl-CoA mutase, and SIMIBI class G3E GTPase, ArgK/MeaB
KUN49346.1 (alpha-L-arabinofuranosidase); KUN48694.1 (Beta-1,6-galactanase); KUN47487.1 (alpha-N-arabinofuranosidase); KUN44762.1 (Arabinogalactan endo-1,4-beta-galactosidase); KUN43492.1 (Beta-xylosidase) -> Mixed, incl. Alpha-L-arabinofuranosidase C-terminus, and Arabinogalactan endo-1,4-beta-galactosidase activity
KUN48648.1 (Protein meaA); KUN47058.1 (methylmalonyl-CoA mutase); KUN47135.1 (methylmalonyl-CoA mutase); KUN46492.1 (methylmalonyl-CoA epimerase); KUN46494.1 (Transporter); KUN44177.1 (methylmalonyl-CoA mutase) -> Methylmalonyl-CoA mutase, C-terminal, and SIMIBI class G3E GTPase, ArgK/MeaB
KUN49876.1 (Endoglycosylceramidase); KUN49365.1 (Endoglucanase); KUN49022.1 (Cellulose 1,4-beta-cellobiosidase); KUN49092.1 (Cellulose-binding protein); KUN47629.1 (Endoglucanase); xynA_2 (Endo-1,4-beta-xylanase); KUN46134.1 (Hypothetical protein); KUN45996.1 (Cellulase); KUN42561.1 (Glycoside hydrolase); KUN40636.1 (Endoglucanase) -> Cellulose degradation, and Glycoside hydrolase, family 5
KUN49365.1 (Endoglucanase); KUN49022.1 (Cellulose 1,4-beta-cellobiosidase); KUN49092.1 (Cellulose-binding protein); KUN47629.1 (Endoglucanase); KUN45996.1 (Cellulase) -> Cellulose degradation
abfA_2 (alpha-N-arabinofuranosidase); KUN44307.1 (Hypothetical protein); KUN43488.1 (Hypothetical protein); KUN42690.1 (Sugar hydrolase); xynA (Hypothetical protein); KUN38981.1 (1,3-beta-glucanase); KUN38982.1 (Hypothetical protein) -> Mixed, incl. Beta-1,3-glucanase, N-terminal, subdomain 2, and Necrosis inducing protein
KUN49518.1 (SGNH hydrolase); KUN49519.1 (Tat pathway signal sequence domain protein); yesW (Hypothetical protein); KUN49520.1 (Peptidase); KUN44155.1 (MBL fold metallo-hydrolase) -> Mixed, incl. LysM domain, and Polysaccharide lyase family 11
KUN49911.1 (Beta-galactosidase); KUN49163.1 (Alpha-1,3-galactosidase); KUN49186.1 (Beta-glucosidase); KUN49290.1 (Alpha-1,2-mannosidase); KUN49409.1 (Alpha-1,3/4-fucosidase); KUN49411.1 (alpha-L-fucosidase); galA_2 (Alpha-galactosidase); galA_1 (Alpha-galactosidase); KUN48807.1 (Alpha-glucosidase); KUN48838.1 (Beta-galactosidase); KUN49012.1 (Oxidoreductase); KUN49088.1 (Chitinase); KUN48282.1 (Beta-galactosidase); KUN47694.1 (Glycosyl hydrolase); KUN47190.1 (Beta-glucosidase); KUN46389.1 (Beta-glucosidase); KUN45931.1 (Aldose epimerase); KUN45933.1 (Beta-glucosidase); KUN45952.1 (Aldose epimerase); lacZ (Beta-galactosidase); KUN46006.1 (Alpha-galactosidase); KUN46058.1 (Alpha-sialidase); malZ (Alpha-galactosidase); KUN45396.1 (Glycosyl hydrolase); KUN45533.1 (Sugar hydrolase); KUN45538.1 (Beta-galactosidase); KUN45621.1 (alpha-L-fucosidase); yicI (Family 31 glucosidase); KUN44662.1 (Alpha-galactosidase); KUN44742.1 (alpha-L-fucosidase); KUN44761.1 (Beta-galactosidase); KUN43445.1 (Tat pathway signal sequence domain protein); lacZ_2 (Beta-galactosidase); KUN42854.1 (Hypothetical protein); galA_1-2 (Alpha-galactosidase); galA_2-2 (Alpha-galactosidase); KUN42541.1 (Beta-glucosidase); KUN42342.1 (Glycosyl hydrolase family 3); KUN42344.1 (Glycosyl hydrolase family 35); galA_3 (Alpha-galactosidase); galA_4 (Alpha-galactosidase); lacZ_1 (Beta-galactosidase); KUN41460.1 (Alpha-xylosidase); lacI_5 (LacI family transcriptional regulator); KUN41523.1 (Beta-glucosidase); galA_5 (Alpha-galactosidase); KUN39676.1 (Beta-galactosidase); AQJ27_47495 (Uncharacterized protein); KUN34313.1 (Glycosyl hydrolase family 32) -> Mixed, incl. Galactosidase activity, and Glycoside hydrolase family 3 C-terminal domain
KUN49911.1 (Beta-galactosidase); KUN49186.1 (Beta-glucosidase); galA_2 (Alpha-galactosidase); galA_1 (Alpha-galactosidase); KUN48807.1 (Alpha-glucosidase); KUN48838.1 (Beta-galactosidase); KUN49012.1 (Oxidoreductase); KUN49088.1 (Chitinase); KUN48282.1 (Beta-galactosidase); KUN47694.1 (Glycosyl hydrolase); KUN47190.1 (Beta-glucosidase); KUN46389.1 (Beta-glucosidase); KUN45931.1 (Aldose epimerase); KUN45933.1 (Beta-glucosidase); KUN45952.1 (Aldose epimerase); lacZ (Beta-galactosidase); KUN46006.1 (Alpha-galactosidase); KUN46058.1 (Alpha-sialidase); malZ (Alpha-galactosidase); KUN45396.1 (Glycosyl hydrolase); KUN45533.1 (Sugar hydrolase); KUN45538.1 (Beta-galactosidase); yicI (Family 31 glucosidase); KUN44662.1 (Alpha-galactosidase); KUN44761.1 (Beta-galactosidase); lacZ_2 (Beta-galactosidase); galA_1-2 (Alpha-galactosidase); galA_2-2 (Alpha-galactosidase); KUN42541.1 (Beta-glucosidase); KUN42342.1 (Glycosyl hydrolase family 3); KUN42344.1 (Glycosyl hydrolase family 35); galA_3 (Alpha-galactosidase); galA_4 (Alpha-galactosidase); lacZ_1 (Beta-galactosidase); KUN41460.1 (Alpha-xylosidase); lacI_5 (LacI family transcriptional regulator); KUN41523.1 (Beta-glucosidase); galA_5 (Alpha-galactosidase); KUN39676.1 (Beta-galactosidase); KUN34313.1 (Glycosyl hydrolase family 32) -> Galactosidase activity, and Glycoside hydrolase family 3 C-terminal domain
KUN49911.1 (Beta-galactosidase); galA_2 (Alpha-galactosidase); galA_1 (Alpha-galactosidase); KUN48838.1 (Beta-galactosidase); KUN48282.1 (Beta-galactosidase); KUN45931.1 (Aldose epimerase); KUN45952.1 (Aldose epimerase); lacZ (Beta-galactosidase); KUN46006.1 (Alpha-galactosidase); malZ (Alpha-galactosidase); KUN45538.1 (Beta-galactosidase); KUN44662.1 (Alpha-galactosidase); KUN44761.1 (Beta-galactosidase); lacZ_2 (Beta-galactosidase); galA_1-2 (Alpha-galactosidase); galA_2-2 (Alpha-galactosidase); galA_3 (Alpha-galactosidase); galA_4 (Alpha-galactosidase); lacZ_1 (Beta-galactosidase); galA_5 (Alpha-galactosidase); KUN39676.1 (Beta-galactosidase) -> Galactosidase activity
